Organism: Trichococcus patagoniensis. Proteins placed by automatic annotation (unreviewed entries).

Sub-pathway: (R,R)-butane-2,3-diol from pyruvate
Step 2 of 3: acetolactate decarboxylase (EC 4.1.1.5). Genes: C8U37_103186 (A0A2T5IPP6)
  (2S)-2-acetolactate + H(+) = (R)-acetoin + CO2 [RHEA:21580]

Pathway: (R,R)-butane-2,3-diol biosynthesis (polyol metabolism) in Trichococcus patagoniensis.
